Organism: Enterococcus canis. Proteins placed by automatic annotation (unreviewed entries).

Sub-pathway: sn-glycerol 3-phosphate from glycerol
Step 1 of 1: glycerol kinase (EC 2.7.1.30). Genes: glpK (RU97_GL001506, A0A1L8RGL1)
  glycerol + ATP = sn-glycerol 3-phosphate + ADP + H(+) [RHEA:21644]

Pathway: glycerol degradation via glycerol kinase pathway (polyol metabolism) in Enterococcus canis.
